L-lysine biosynthesis via DAP pathway in Solilutibacter oculi

Class: Amino-acid biosynthesis. Proteins placed by automatic annotation (unreviewed entries).

Sub-pathway: (S)-tetrahydrodipicolinate from L-aspartate
Step 2 of 4: aspartate-semialdehyde dehydrogenase (EC 1.2.1.11). Genes: asd (DCD74_03315, A0A344J486)
  L-aspartate 4-semialdehyde + phosphate + NADP(+) = 4-phospho-L-aspartate + NADPH + H(+) [RHEA:24284]
Step 3 of 4: 4-hydroxy-tetrahydrodipicolinate synthase (EC 4.3.3.7). Genes: dapA (DCD74_03130, A0A344J457)
  L-aspartate 4-semialdehyde + pyruvate = (2S,4S)-4-hydroxy-2,3,4,5-tetrahydrodipicolinate + H2O + H(+) [RHEA:34171]
Step 4 of 4: 4-hydroxy-tetrahydrodipicolinate reductase (EC 1.17.1.8). Genes: dapB (DCD74_04080, A0A344J4M1)
  (S)-2,3,4,5-tetrahydrodipicolinate + NADP(+) + H2O = (2S,4S)-4-hydroxy-2,3,4,5-tetrahydrodipicolinate + NADPH + H(+) [RHEA:35331]
  (S)-2,3,4,5-tetrahydrodipicolinate + NAD(+) + H2O = (2S,4S)-4-hydroxy-2,3,4,5-tetrahydrodipicolinate + NADH + H(+) [RHEA:35323]

Sub-pathway: LL-2,6-diaminopimelate from (S)-tetrahydrodipicolinate (succinylase route)
Step 1 of 3: 2,3,4,5-tetrahydropyridine-2,6-dicarboxylate N-succinyltransferase (EC 2.3.1.117). Genes: dapD (DCD74_06305, A0A344J5P4)
  (S)-2,3,4,5-tetrahydrodipicolinate + succinyl-CoA + H2O = (S)-2-succinylamino-6-oxoheptanedioate + CoA [RHEA:17325]
Step 3 of 3: succinyl-diaminopimelate desuccinylase (EC 3.5.1.18). Genes: dapE (DCD74_06285, A0A344J5P0)
  N-succinyl-(2S,6S)-2,6-diaminopimelate + H2O = (2S,6S)-2,6-diaminopimelate + succinate [RHEA:22608]

Sub-pathway: DL-2,6-diaminopimelate from LL-2,6-diaminopimelate
Step 1 of 1: diaminopimelate epimerase (EC 5.1.1.7). Genes: dapF (DCD74_11385, A0A344J9B2)
  (2S,6S)-2,6-diaminopimelate = meso-2,6-diaminopimelate [RHEA:15393]

Not placed at a step:
Other members. Genes: DCD74_07535 (A0A344J694)
